Organism: Petunia axillaris
Source: MapMan bin assignment (PLAZA 5.0)

Carotenes (10):
Peaxi162Scf01029g00046, Peaxi162Scf00038g02444, Peaxi162Scf00713g00031, Peaxi162Scf00498g00430, Peaxi162Scf00203g00033, Peaxi162Scf00100g00323, Peaxi162Scf00091g00064, Peaxi162Scf00521g00036, Peaxi162Scf00378g00631, Peaxi162Scf00404g00021

Xanthophylls (11):
Peaxi162Scf00128g01773 Peaxi162Scf00215g00510 Peaxi162Scf00110g00819 Peaxi162Scf00618g00079 Peaxi162Scf00394g00618 Peaxi162Scf00322g00310 Peaxi162Scf00444g00126 Peaxi162Scf00450g00316 Peaxi162Scf00205g00220 Peaxi162Scf00501g00318 Peaxi162Scf01011g00215

Apocarotenoids (7):
Peaxi162Scf00323g00934, Peaxi162Scf00045g00726, Peaxi162Scf00323g00925, Peaxi162Scf00953g00316, Peaxi162Scf00193g00098, Peaxi162Scf00953g00218, Peaxi162Scf00953g00416

MapMan bin: Secondary metabolism > terpenoids > carotenoid biosynthesis
Identifier: 9.1.6
Parent bin: Secondary metabolism > terpenoids
Child terms with annotated genes: Secondary metabolism > terpenoids > carotenoid biosynthesis > carotenes (10); Secondary metabolism > terpenoids > carotenoid biosynthesis > xanthophylls (11); Secondary metabolism > terpenoids > carotenoid biosynthesis > apocarotenoids (7)
